Organism: Photorhabdus aegyptia. Proteins placed by automatic annotation (unreviewed entries).

Sub-pathway: glutaryl-CoA from L-lysine
Step 6 of 6: dihydrolipoyllysine-residue succinyltransferase (EC 2.3.1.61). Genes: BA1DRAFT_03202 (A0A022PFF9)
  N(6)-[(R)-dihydrolipoyl]-L-lysyl-[protein] + succinyl-CoA = N(6)-[(R)-S(8)-succinyldihydrolipoyl]-L-lysyl-[protein] + CoA [RHEA:15213]

Pathway: L-lysine degradation via saccharopine pathway (amino-acid degradation) in Photorhabdus aegyptia.
